Organism: Thermus filiformis. Proteins placed by automatic annotation (unreviewed entries).

Sub-pathway: S-adenosyl-L-methionine from L-methionine
Step 1 of 1: methionine adenosyltransferase (EC 2.5.1.6). Genes: metK (THFILI_05055, A0A0D6X9Q7)
  L-methionine + ATP + H2O = S-adenosyl-L-methionine + phosphate + diphosphate [RHEA:21080]

Pathway: S-adenosyl-L-methionine biosynthesis (amino-acid biosynthesis) in Thermus filiformis.
